L-methionine degradation I (to L-homocysteine)

Organism: Musa acuminata
Source: BananaCyc enzyme list, placed on PMN pathways by enzyme name (computationally predicted pathway/genome database)

Reaction steps:
1. ATP + L-methionine + H2O => S-adenosyl-L-methionine + phosphate + diphosphate (EC 2.5.1.6; S-ADENMETSYN-RXN)
   enzyme: methionine adenosyltransferase, encoded by MA05_G23390, MA05_G23980, MA01_G06520, MA05_G28480, MA01_G09270, MA11_G24630, MA01_G11680, MA03_G12530, MA07_G02100, MA02_G09900, MA08_G06060, MA03_G08390
2. S-adenosyl-L-methionine + a demethylated methyl acceptor => S-adenosyl-L-homocysteine + a methylated methyl acceptor + H+ (EC 2.1.1; RXN-7605)
   no enzyme is linked to this step in the database
3. S-adenosyl-L-homocysteine + H2O => L-homocysteine + adenosine (EC 3.3.1.1; ADENOSYLHOMOCYSTEINASE-RXN)
   enzyme: adenosylhomocysteinase, encoded by MA06_G08140, MA08_G16380, MA09_G01600

Genes (15): MA05_G23390, MA05_G23980, MA01_G06520, MA05_G28480, MA01_G09270, MA11_G24630, MA01_G11680, MA03_G12530, MA07_G02100, MA02_G09900, MA08_G06060, MA03_G08390, MA06_G08140, MA08_G16380, MA09_G01600

Identifier: METHIONINE-DEG1-PWY
Pathway class: L-methionine Degradation
Evidence in the reference record: computational

Summary (from the reference record of this pathway):
In the degradation pathway shown here, L-methionine is first metabolized toS-adenosyl-L-methionine (SAM), a compound that mediates most biological methylations. In the second reaction, the S-methyl group is transferred to other acceptors in a transmethylation step. The product, S-adenosyl-L-homocysteine, is then hydrolyzed to L-homocysteine and adenosine. L-homocysteine is a branch point. In rats and humans approximately half of the homocysteine formed is remethylated back to methionine via two salvage pathways, one involving methionine synthase (EC 2.1.1.13), and the other involving betaine-homocysteine S-methyltransferase (EC 2.1.1.5) (see methionine salvage II (mammalia)). The remainder of the homocysteine is degraded further. The first step is the condensation with serine to form L-cystathionine. cystathionine γ-lyase catalyzes cleavage of the C-γ-S bond of L-cystathionine, yielding L-cysteine, 2-oxobutanoate and ammonia in a transsulfuration reaction (see cysteine biosynthesis/homocysteine degradation) [PMID 3309559, 15539209].
